Organism: Arachis ipaensis
Source: PlantRegMap
Method: promoter scan with the factor's binding motif, no further support

Genes with the motif in their promoter (172):
Araip.00XE0, Araip.0612H, Araip.0T3KZ, Araip.10CHR, Araip.11PFA, Araip.16IPC, Araip.18VQM, Araip.1BP5E, Araip.1CD6X, Araip.1L9GW, Araip.1V5S9, Araip.21P0S, Araip.22R28, Araip.2G0N0, Araip.2Q3AI, Araip.2TV8T, Araip.356RR, Araip.36EVR, Araip.37F7Z, Araip.3815Q, Araip.38EB6, Araip.3C7BI, Araip.3G9M8, Araip.3Q8UK, Araip.3S81E,
Araip.3TL5Q, Araip.3Y9L4, Araip.433MD, Araip.4G3H9, Araip.4J8W1, Araip.512LN, Araip.55S8T, Araip.58T9V, Araip.5H547, Araip.5YY6T, Araip.63H4C, Araip.66LH8, Araip.67Z7X, Araip.6S3BR, Araip.74CP4, Araip.7C7NY, Araip.7C9L6, Araip.7KZ68, Araip.86EAD, Araip.8I70V, Araip.95FLI, Araip.99MVS, Araip.A13MW, Araip.A1JKF, Araip.A5G20,
Araip.AS3YV, Araip.B3PL0, Araip.B522D, Araip.BQL38, Araip.C56IQ, Araip.CEP7H, Araip.CJF2Q, Araip.D7SFG, Araip.DH7HI, Araip.DJ3SV, Araip.E1P05, Araip.EL06X, Araip.F2QIR, Araip.F6VE5, Araip.F81BN, Araip.FDN31, Araip.FR68U, Araip.FRS9U, Araip.GH8UZ, Araip.GL9S0, Araip.GN7IX, Araip.HD2KS, Araip.HG4V3, Araip.HJX61, Araip.HMN25,
Araip.I142F, Araip.I19FF, Araip.IBP1X, Araip.IBV65, Araip.IE0KR, Araip.IJP4H, Araip.J1RB6, Araip.J5DRE, Araip.J6LWE, Araip.J6UW3, Araip.J9Q6I, Araip.JN4EG, Araip.JT7PK, Araip.JYI22, Araip.K1HLW, Araip.K8QIE, Araip.KJ2C5, Araip.KKN49, Araip.KVG44, Araip.L69HC, Araip.L9M83, Araip.LQ7KD, Araip.LZA2Y, Araip.M1RTA, Araip.M3WI2,
Araip.M9BAR, Araip.MSE9J, Araip.N3M8N, Araip.N4700, Araip.N76B5, Araip.NXW1H, Araip.PA4LD, Araip.PEJ3S, Araip.PJ776, Araip.Q0NBV, Araip.Q32IE, Araip.Q9JQW, Araip.QB4A1, Araip.QQY9N, Araip.R3WT8, Araip.R4WKP, Araip.R83UM, Araip.RAD53, Araip.RY8YL, Araip.S1T39, Araip.SJ4Q3, Araip.SJD5D, Araip.SK3SZ, Araip.SS86R, Araip.SZ951,
Araip.T3CCW, Araip.T4ATQ, Araip.TA3R1, Araip.TB4C1, Araip.TS7J7, Araip.TYA8W, Araip.U02EG, Araip.U46FT, Araip.U7LLA, Araip.UMB1P, Araip.US39G, Araip.UVY0A, Araip.V3D5V, Araip.V4ZAL, Araip.V510X, Araip.V7508, Araip.VGI4E, Araip.W08WJ, Araip.W9ZEB, Araip.WBT4G, Araip.WF117, Araip.WHW1G, Araip.WT9GE, Araip.WXR0M, Araip.WY8S1,
Araip.X5G7Y, Araip.XA6QM, Araip.XGY21, Araip.XS1ZW, Araip.XUP1F, Araip.Y2ELZ, Araip.Y2T0L, Araip.Y4U5Z, Araip.Y7ZMT, Araip.YBR8J, Araip.YDV47, Araip.YLB7W, Araip.YW53Y, Araip.YZ20X, Araip.Z1QW2, Araip.Z3RIJ, Araip.Z3ZCV, Araip.Z427Z, Araip.Z8WL1, Araip.ZR190, Araip.ZU4AQ, Araip.ZV92Z

Regulon: Araip.2Z4SA targets
